Target: Pdzrn4
Organism: Mus musculus (translated from human by orthology)
Identifier: E9PUZ9

Regulation collected from pathway and interaction resources:
1. Ar (Androgen receptor) regulates transcription of Pdzrn4 [HTRIdb; PMID 20610535]